Organism: Wigglesworthia glossinidia endosymbiont of Glossina morsitans morsitans (Yale colony). Proteins placed by automatic annotation (unreviewed entries).

Sub-pathway: UDP-alpha-D-glucuronate from UDP-alpha-D-glucose
Step 1 of 1: UDP-glucose 6-dehydrogenase (EC 1.1.1.22). Genes: WIGMOR_0398 (H6Q4U7)
  UDP-alpha-D-glucose + 2 NAD(+) + H2O = UDP-alpha-D-glucuronate + 2 NADH + 3 H(+) [RHEA:23596]

Pathway: UDP-alpha-D-glucuronate biosynthesis (nucleotide-sugar biosynthesis) in Wigglesworthia glossinidia endosymbiont of Glossina morsitans morsitans (Yale colony).
